EMBL GEMs Actinoplanes globisporus DSM 43857: genome-scale metabolic model of Actinoplanes globisporus DSM 43857
Built automatically with CarveMe from the RefSeq genome (Machado et al. 2018, PMID 30192979).

The model has 1959 reactions, 1338 metabolites and 1260 genes. Metabolites by compartment: cytosol 918, extracellular space 215, periplasm 205.
The model file names no subsystems; reactions are grouped by the subsystem or pathway that their identifiers have in BiGG, VMH, KEGG or MetaCyc, so a group may be only a fragment of its pathway.

Subsystems (reactions, genes):
- Exchange and demand reactions: 219, 0
- Cofactor and Prosthetic Group Biosynthesis: 141, 153
- Transport, Inner Membrane: 139, 105
- Glycerophospholipid metabolism: 131, 27
- Alternate Carbon Metabolism: 121, 153
- Nucleotide Salvage Pathway: 113, 89
- Transport: 111, 103
- Cell Envelope Biosynthesis: 110, 64
- Transport, Outer Membrane Porin: 62, 2
- Membrane Lipid Metabolism: 51, 34
- Transport, extracellular: 39, 25
- Arginine and proline metabolism: 38, 47
- Inorganic Ion Transport and Metabolism: 30, 29
- Glycolysis / Gluconeogenesis: 26, 51
- Purine and Pyrimidine Biosynthesis: 24, 25
- Murein Recycling: 23, 13
- Reactions with no subsystem: 23, 14
- Tyrosine, Tryptophan, and Phenylalanine Metabolism: 21, 27
- Methionine Metabolism: 20, 15
- Oxidative Phosphorylation: 20, 39
- Valine, leucine, and isoleucine metabolism: 19, 21
- Carbohydrates and related molecules: 17, 9
- Histidine metabolism: 16, 21
- Folate Metabolism: 16, 18
- Threonine and Lysine Metabolism: 13, 21
- Murein Biosynthesis: 12, 10
- Aromatic Compound degradation: 12, 8
- Pyruvate metabolism: 11, 12
- Vitamins and Cofactor Biosynthesis: 11, 9
- Pentose phosphate pathway: 11, 18
- Transport, Outer Membrane: 10, 2
- Cysteine Metabolism: 10, 19
- Nitrogen metabolism: 10, 11
- Fatty Acid Metabolism: 10, 8
- Aromatic Compounds Degradation, B Ketoadipate pathway: 9, 13
- Glycine and Serine Metabolism: 9, 18
- Membrane Metabolism: 9, 1
- Mannan Metabolism: 9, 3
- Amino acids and related molecules: 8, 8
- Citric Acid Cycle: 8, 14
- Redox Metabolism: 8, 12
- Anaplerotic Reactions: 8, 10
- Tyrosine metabolism: 7, 7
- Alanine and Aspartate Metabolism: 7, 14
- Phosphate and sulfur: 7, 1
- PHAs Metabolism: 6, 1
- Nucleotides and nucleic acids: 6, 1
- Aromatic Compounds Degradation, Toluene Pathway: 6, 4
- Lipids: 6, 7
- Lysine metabolism: 6, 5
- Valine, leucine and isoleucine degradation: 6, 7
- Central Metabolism: 6, 12
- Xylan Metabolism: 6, 4
- Glutamate metabolism: 6, 14
- Amino Acid Metabolism: 5, 8
- Sulfur metabolism: 5, 4
- Methylglyoxal Metabolism: 5, 8
- Glycine, serine and threonine metabolism: 5, 10
- Energy Metabolism: 5, 6
- Glucan Metabolism: 5, 4
- TCA cycle: 4, 6
- Starch and sucrose metabolism: 4, 6
- Polyprenyl Metabolism: 4, 1
- Fatty acid synthesis: 4, 2
- Fructose and mannose metabolism: 4, 7
- Galactose metabolism: 4, 3
- Putative Transporters: 4, 2
- Aromatic Acid Breakdown: 3, 3
- Fatty Acid Degradation: 3, 7
- Riboflavin metabolism: 3, 6
- Propanoate metabolism: 3, 8
- Butanoate metabolism: 3, 7
- Nucleotide Metabolism: 3, 5
- Glycerolipid metabolism: 3, 6
- Other Amino Acid Metabolism: 3, 6
- 4 hydroxyphenylacetate catabolism: 3, 7
- Membrane bioenergetics: 3, 2
- Pyrimidine metabolism: 3, 2
- Fatty acid activation: 3, 6
- Glyoxylate and dicarboxylate metabolism: 3, 8
- Glyoxylate Metabolism: 3, 2
- Glycine, serine, alanine, and threonine metabolism: 3, 4
- Glycolysis: 2, 2
- Pentose and glucuronate interconversions: 2, 2
- Nucleotides: 2, 3
- Purine synthesis: 2, 1
- Alternate Carbon and Nitrogen source, Amines and Polyamines Metabolism: 2, 2
- Cellulose Metabolism: 2, 2
- cyanophycin metabolism: 2, 2
- Purine metabolism: 2, 2
- Glutathione metabolism: 2, 2
- Channel-type facilitator: 2, 3
- Laminarine Metabolism: 2, 3
- Mannitol Metabolism: 2, 1
- Sugar Metabolism: 2, 2
- NAD Metabolism: 2, 2
- Biomass and maintenance functions: 2, 4
- Gluconeogenesis: 2, 5
- Respiration: 2, 2
- Benzoate degradation: 1, 4
- Urea cycle and metabolism of amino groups: 1, 1
- Aminosugars metabolism: 1, 1
- Carbohydrate Metabolism: 1, 0
- Pyruvate Met: 1, 1
- Transport of unknown mechanism: 1, 0
- Thiamine metabolism: 1, 1
- Coenzymes and prosthetic groups: 1, 1
- IMP Biosynthesis: 1, 3
- Ubiquinone Biosynthesis: 1, 1
- Urea cycle/amino group metabolism: 1, 2
- Methanogenesis: 1, 3
- Folate biosynthesis: 1, 0
- UTP/CTP de novo Synthesis: 1, 1
- Methane metabolism: 1, 2
- Respiratory chain: 1, 2
- One carbon pool by folate: 1, 2
- Terpenoid backbone biosynthesis: 1, 1
- Fatty acid elongation: 1, 2
- Photosynthesis: 1, 1
- Inositol phosphate metabolism: 1, 2
- 1 2 Propanediol Catabolism: 1, 1
- Inositol Metabolism: 1, 1
- Nicotinate and nicotinamide metabolism: 1, 1
- Other: 1, 0
- Photorespiration/Glyoxylate Degredation: 1, 1
- CoA Biosynthesis: 1, 1
- Vitamin B6 metabolism: 1, 2
- Pyridoxine Metabolism: 1, 1
- Raffinose Metabolism: 1, 1
- Secondary transporters: 1, 0
- Cofactor Metabolism: 1, 1
- Glycogen and sucrose metabolism: 1, 0
- Oxidoreduction of electron transfer metabolites: 1, 1
- Cofactor and Prosthetic Group Metabolism: 1, 4
- ATP-driven transport: 1, 5
- Tryptophan metabolism: 1, 4
- Aminosugar metabolism: 1, 1
- Transport, ABC system: 1, 5

Biomass reaction Biomass reaction: 0.000215957 10-Formyltetrahydrofolate + 0.497466 L-Alanine + 0.000215957 S-Adenosyl-L-methionine + 0.286451 L-Arginine + 0.233442 L-Asparagine + 0.233442 L-Aspartate + 52.4155 ATP + 0.00504062 Calcium + 0.00504062 Chloride + 0.000557809 Coenzyme A + 9.68419e-05 Co2+ + 0.129292 CTP + 0.000686609 Cu2+ + 0.0886878 L-Cysteine + 0.0253397 DATP + 0.0261638 DCTP + 0.0261638 DGTP + 0.0253397 DTTP + 0.000215957 Flavin adenine dinucleotide oxidized + 0.00650293 Fe2+ + 0.00756142 Fe3+ + 0.254849 L-Glutamine + 0.254849 L-Glutamate + 0.59329 Glycine + 0.208303 GTP + 47.0666 H2O + 0.0917461 L-Histidine + 0.281354 L-Isoleucine + 0.189029 Potassium + 0.436303 L-Leucine + 0.332324 L-Lysine + 0.148832 L-Methionine + 0.00840103 Magnesium + 0.000215957 5,10-Methylenetetrahydrofolate + 0.000669178 Mn2+ + 9.68419e-05 Menaquinol 8 + 0.00177318 Nicotinamide adenine dinucleotide + 0.000432883 Nicotinamide adenine dinucleotide phosphate + 0.179414 L-Phenylalanine + 0.214074 L-Proline + 0.000215957 Pyridoxal 5'-phosphate + 0.000215957 Riboflavin + 0.208977 L-Serine + 0.004201 Sulfate + 0.000215957 5,6,7,8-Tetrahydrofolate + 0.000215957 Thiamine diphosphate + 0.245675 L-Threonine + 0.0550478 L-Tryptophan + 0.133541 L-Tyrosine + 0.0968419 Undecaprenyl-diphospho-N-acetylmuramoyl-(N-acetylglucosamine)-L-ala-D-glu-meso-2,6-diaminopimeloyl-D-ala-D-ala + 0.139553 UTP + 0.409798 L-Valine + 0.000330231 Zinc => 52.2462 ADP + 52.2462 H+ + 52.242 Phosphate + 0.749462 Diphosphate